IMP biosynthesis via salvage pathway in Streptomonospora salina

Class: Purine metabolism. Proteins placed by automatic annotation (unreviewed entries).

Sub-pathway: IMP from hypoxanthine
Step 1 of 1: hypoxanthine phosphoribosyltransferase (EC 2.4.2.8). Genes: HNR25_001772 (A0A841EF25)
  GMP + diphosphate = guanine + 5-phospho-alpha-D-ribose 1-diphosphate [RHEA:25424]
  IMP + diphosphate = hypoxanthine + 5-phospho-alpha-D-ribose 1-diphosphate [RHEA:17973]
